Lipoprotein biosynthesis (signal peptide cleavage) in Mycolicibacterium brisbanense

Class: Protein modification. Proteins placed by automatic annotation (unreviewed entries).

Other members. Genes: lspA (RMCB_6301, A0A124E112)
